Folate Metabolism in Sulfitobacter marinus DSM 23422
Subsystem of EMBL GEMs Sulfitobacter marinus DSM 23422, a genome-scale metabolic model of Sulfitobacter marinus DSM 23422. It holds 16 reactions and 14 genes.
The model file names no subsystems; reactions are grouped by the subsystem or pathway that their identifiers have in BiGG, VMH, KEGG or MetaCyc, so a group may be only a fragment of its pathway.

1. Dihydrofolate reductase
   7,8-Dihydrofolate + NADP+ <=> NADPH + Folate  (cytosol)
   Genes: WP_093914492.1

2. Glycolaldehyde dehydrogenase, EC 1.2.1.21
   Glycolaldehyde + H2O + NAD+ => Glycolate + 2 H+ + NADH  (cytosol)
   Genes: WP_093916548.1

3. 2-amino-4-hydroxy-6-hydroxymethyldihydropteridine diphosphokinase
   ATP + 2 Amino 4 hydroxy 6 hydroxymethyl 7 8 dihydropteridine => AMP + H+ + 2 Amino 4 hydroxy 6 hydroxymethyl 7 8 dihydropteridine diphosphate  (cytosol)
   Genes: WP_093917584.1

4. Dihydropteroate synthase, EC 2.5.1.15
   4-Aminobenzoate + 2 Amino 4 hydroxy 6 hydroxymethyl 7 8 dihydropteridine diphosphate => Dihydropteroate + Diphosphate  (cytosol)
   Genes: WP_093915860.1 or WP_093917584.1

5. Methylenetetrahydrofolate dehydrogenase (NADP), EC 1.5.1.5
   5,10-Methylenetetrahydrofolate + NADP+ <=> 5,10-Methenyltetrahydrofolate + NADPH  (cytosol)
   Genes: WP_093916850.1

6. Methenyltetrahydrofolate cyclohydrolase, EC 3.5.4.9
   H2O + 5,10-Methenyltetrahydrofolate <=> 10-Formyltetrahydrofolate + H+  (cytosol)
   Genes: WP_093916849.1 or WP_093916850.1

7. Formyltetrahydrofolate deformylase, EC 3.5.1.10
   10-Formyltetrahydrofolate + H2O => Formate + H+ + 5,6,7,8-Tetrahydrofolate  (cytosol)
   Genes: WP_093917151.1

8. Formate-tetrahydrofolate ligase, EC 6.3.4.3
   ATP + Formate + 5,6,7,8-Tetrahydrofolate => 10-Formyltetrahydrofolate + ADP + Phosphate  (cytosol)
   Genes: WP_093916849.1

9. Tetrahydrofolate aminomethyltransferase, EC 2.1.2.10
   H2O + 5,10-Methenyltetrahydrofolate => 5-Formyltetrahydrofolate + H+  (cytosol)
   Genes: WP_093915583.1

10. Aminomethyltransferase, EC 2.1.2.10
   5-Formyltetrahydrofolate + H+ => H2O + 5,10-Methenyltetrahydrofolate  (cytosol)
   Genes: WP_093914952.1 or WP_093917081.1

11. 5 formethyltetrahydrofolate cyclo ligase, EC 6.3.3.2
   5-Formyltetrahydrofolate + ATP => ADP + 5,10-Methenyltetrahydrofolate + Phosphate  (cytosol)
   Genes: WP_093914443.1

12. 5-Formyltetrahydrofolate, EC 2.1.2.5
   5-Formyltetrahydrofolate + L-Glutamate + H+ => 5,6,7,8-Tetrahydrofolate + N-Formyl-L-glutamate  (cytosol)

13. Methylenetetrahydrofolate dehydrogenase  NAD, EC 1.5.1.15
   5,10-Methylenetetrahydrofolate + NAD+ => 5,10-Methenyltetrahydrofolate + NADH  (cytosol)
   Genes: WP_093915523.1

14. 5,10-methylenetetrahydrofolate reductase (NADH), EC 1.5.1.20
   2 H+ + 5,10-Methylenetetrahydrofolate + NADH => 5-Methyltetrahydrofolate + NAD+  (cytosol)
   Genes: WP_093916075.1

15. 5,10-methylenetetrahydrofolate reductase (NADH), EC 1.5.1.20
   H+ + 5,10-Methylenetetrahydrofolate + NADH => 5-Methyltetrahydrofolate + NAD+  (cytosol)
   Genes: WP_093916075.1

16. 5 10 methylenetetrahydrofolatereductase  NADPH, EC 1.5.1.20
   2 H+ + 5,10-Methylenetetrahydrofolate + NADPH => 5-Methyltetrahydrofolate + NADP+  (cytosol)
   Genes: WP_093916524.1

Genes: WP_093914492.1, WP_093915860.1, WP_093917584.1, WP_093914952.1, WP_093917081.1, WP_093914443.1, WP_093917151.1, WP_093916849.1, WP_093916548.1, WP_093916850.1, WP_093915523.1, WP_093916075.1, WP_093916524.1, WP_093915583.1